Organism: Lonicera japonica
Source: MapMan bin assignment (PLAZA 5.0)

Genes assigned to this bin (60):
Lj3P1036T18, Lj5P141T39, Lj5A163T80, Lj3P939T25, Lj3P1023T38, Lj4P133T6, Lj1P537T9, Lj7A609T55, Lj2C55T5, Lj9A408T80, Lj1P1115T86, Lj1A1230T59, Lj2C97T4, Lj4A820G40, Lj1C872T7, Lj2P233T22, Lj2C97T5, Lj2A963T31, Lj2P1163T6, Lj3C413T11, Lj2C37G7, Lj4A17T59, Lj3A952T81, Lj1A1125T62, Lj9C415T8,
Lj2C387T4, Lj4A148G20, Lj4C497G7, Lj2A622T65, Lj4P111T48, Lj8C182T18, Lj8C38T4, Lj1A278T69, Lj4P782T63, Lj3P188T13, Lj7C609T6, Lj4C502G13, Lju41C10T7, Lj6A649T20, Lj3P864T51, Lj3C922T18, Lj1A899T33, Lj6A648T24, Lj2P393T34, Lj6C29T3, Lj6P738T35, Lj5P209T45, Lj2A945T15, Lj2P1114T31, Lj5C110T20,
Lj8P307T28, Lj3P721T38, Lj7P527T50, Lj3P181T31, Lj7P429T10, Lju41C51T3, Lj2A269T55, Lj2A74G73, Lj2P434T29, Lj9P420T29

MapMan bin: Multi-process regulation > calcium-dependent signalling > calcium sensor (CML)
Identifier: 27.7.2
Parent bin: Multi-process regulation > calcium-dependent signalling
